Organism: Volvox africanus. Proteins placed by automatic annotation (unreviewed entries).

Sub-pathway: L-tryptophan from chorismate
Step 4 of 5: indole-3-glycerol-phosphate synthase (EC 4.1.1.48). Genes: Vafri_4069 (A0A8J4AU97), Vafri_7208 (A0A8J4AZV1)
  1-(2-carboxyphenylamino)-1-deoxy-D-ribulose 5-phosphate + H(+) = (1S,2R)-1-C-(indol-3-yl)glycerol 3-phosphate + CO2 + H2O [RHEA:23476]
Step 5 of 5: tryptophan synthase (EC 4.2.1.20). Genes: Vafri_12705 (A0A8J4F1U8)
  (1S,2R)-1-C-(indol-3-yl)glycerol 3-phosphate + L-serine = D-glyceraldehyde 3-phosphate + L-tryptophan + H2O [RHEA:10532]

Not placed at a step:
Other members. Genes: Vafri_4078 (A0A8J4ATB6), Vafri_7208 (A0A8J4B4B0), Vafri_19296 (A0A8J4F9H7)

Pathway: L-tryptophan biosynthesis (amino-acid biosynthesis) in Volvox africanus.
